Organism: Stemphylium lycopersici. Proteins placed by automatic annotation (unreviewed entries).

Other members. Genes: DDE83_000162 (A0A364NHM7)

Pathway: glycerol degradation via glycerol kinase pathway (polyol metabolism) in Stemphylium lycopersici.
